Lysine metabolism in Legionella gratiana Lyon 8420412
Subsystem of EMBL GEMs Legionella gratiana Lyon 8420412, a genome-scale metabolic model of Legionella gratiana Lyon 8420412. It holds 16 reactions and 9 genes.
The model file names no subsystems; reactions are grouped by the subsystem or pathway that their identifiers have in BiGG, VMH, KEGG or MetaCyc, so a group may be only a fragment of its pathway.

- L-Lysine + O2 -> CO2 + H+ + H2O + 5-Aminopentanamide in the cytosol. Lysine oxygenase (EC 1.13.12.2), no gene assigned.
- H2O + 5-Aminopentanamide -> 5-Aminopentanoate + Ammonia in the cytosol. APENTAMAH (EC 3.5.1.30), no gene assigned.
- 2-Oxoglutarate + 5-Aminopentanoate <-> L-Glutamate + 5-Oxopentanoate in the cytosol. 5-aminopentanoate:2-oxoglutarate aminotransferase (EC 2.6.1.48), encoded by WP_058498630.1.
- L-Glutamate + 2 Oxoadipate <-> 2-Oxoglutarate + L 2 Aminoadipate in the cytosol. 2 aminoadipate transaminase (EC 2.6.1.39), no gene assigned.
- H2O + NAD+ + 5-Oxopentanoate -> 2 H+ + NADH + Glutarate in the cytosol. Glutarate-semialdehyde:NAD+ oxidoreductase (EC 1.2.1.20), encoded by WP_058497496.1 or WP_058497949.1 or WP_058498931.1.
- ATP + CoA + Glutarate -> ADP + Phosphate + Glutaryl-CoA in the cytosol. Glutaryl-CoA synthetase (EC 6.2.1.6), encoded by WP_058497843.1.
- FAD + H+ + Glutaryl-CoA -> Crotonoyl-CoA + CO2 + FADH2 in the cytosol. Glutaryl-CoA dehydrogenase (citosol) (EC 1.3.99.7), encoded by WP_058498017.1.
- L-Lysine <-> D-Lysine in the cytosol. Lysine racemase (EC 5.1.1.9), no gene assigned.
- Pyruvate + D-Lysine <-> D-Alanine + 6-Amino-2-oxohexanoate in the cytosol. D Lysinepyruvate aminotransferase, no gene assigned.
- 6-Amino-2-oxohexanoate <-> H2O + Delta1-Piperideine-2-carboxylate in the cytosol. PPD2CSPp spontaneous cyclization reaction, no gene assigned.
- H+ + NADPH + Delta1-Piperideine-2-carboxylate -> NADP+ + L-Pipecolate in the cytosol. L PipecolateNADP 2 oxidoreductase (EC 1.5.1.21), no gene assigned.
- O2 + L-Pipecolate -> H+ + Hydrogen peroxide + 2,3,4,5-Tetrahydropyridine-2-carboxylate in the cytosol. L Pipecolateoxygen 1 6 oxidoreductase (EC 1.5.3.7), no gene assigned.
- H+ + H2O + 2,3,4,5-Tetrahydropyridine-2-carboxylate <-> L 2 Aminoadipate 6 semialdehyde in the cytosol. AAPSAS (EC 1.2.1.31, 1.4.1.18), no gene assigned.
- H2O + NAD+ + L 2 Aminoadipate 6 semialdehyde -> 2 H+ + NADH + L 2 Aminoadipate in the cytosol. L-aminoadipate-semialdehyde dehydrogenase (NADH) (EC 1.2.1.31), encoded by WP_058499679.1.
- H+ + 2 Oxoadipate + Lipoamide -> CO2 + S-Glutaryldihydrolipoamide in the cytosol. 2 Oxoadipatelipoamde 2 oxidoreductase decarboxylating and acceptor succinylating (EC 1.2.4.2), encoded by WP_058497845.1.
- CoA + S-Glutaryldihydrolipoamide -> Dihydrolipoamide + Glutaryl-CoA in the cytosol. Glutaryl CoAdihydrolipoamide S succinyltransferase (EC 2.3.1.61), encoded by WP_058497846.1.

Genes: WP_058499679.1, WP_058498630.1, WP_058497843.1, WP_058497846.1, WP_058498017.1, WP_058497845.1, WP_058497496.1, WP_058497949.1, WP_058498931.1